# Ribose Degradation (SMP0334098, PW339831)

Organism: Bacteroides stercoris ATCC 43183
Category: Metabolite Pathway / Metabolic
Propagated by homology from SMP0002114

## Description
Escherichia coli can utilize the monosaccharide D-ribose as the sole source of carbon and energy for the cell. A high-affinity ABC transport system transports D-ribose into the cell as unphosphorylated beta-D-ribopyranose. Ribose pyranase converts between the furanose and pyranose forms of beta-D-ribose. D-ribofuranose converts between the alpha and beta anomers quickly and spontaneously. Ribokinase converts D-ribose to the pentose phosphate pathway intermediate, D-ribose 5-phosphate, which can enter the central metabolism pathways to meet the cells needs.

## Reactions among these elements
1. β-D-ribofuranose <=> D-Ribose

## Compounds and other labels in the diagram
Adenosine diphosphate; Adenosine triphosphate; D-Ribose; D-Ribose 5-phosphate; Hydrogen Ion; Phosphate; Water; β-D-ribofuranose; β-D-Ribopyranose